One subsystem of Gut microbiome atlas model msp_0484, a genome-scale metabolic model of unclassified Faecalibacterium (metagenomic species pangenome msp_0484): 17 reactions.
The model file names no subsystems; reactions are grouped by the subsystem or pathway that their identifiers have in BiGG, VMH, KEGG or MetaCyc, so a group may be only a fragment of its pathway.

1. (R)-Mevalonate:NAD+ oxidoreductase (CoA-acetylating), EC 1.1.1.88
   2 NAD + CoA + Mevalonic acid ⇌ 2 NADH + 2 H+ + HMG-CoA  (cytosol)

2. ATP:(R)-mevalonate 5-phosphotransferase, EC 2.7.1.36
   ATP + Mevalonic acid → ADP + 5-phosphomevalonate  (cytosol)

3. ATP:(R)-5-phosphomevalonate phosphotransferase, EC 2.7.4.2
   ATP + 5-phosphomevalonate ⇌ ADP + 5-diphosphomevalonate  (cytosol)

4. ATP:(R)-5-diphosphomevalonate carboxy-lyase (dehydrating), EC 4.1.1.33
   ATP + 5-diphosphomevalonate → ADP + Phosphate + CO2 + Isopentenyldiphosphate  (cytosol)

5. Isopentenyl-diphosphate delta3-delta2-isomerase, EC 5.3.3.2
   Isopentenyldiphosphate ⇌ DMAPP  (cytosol)

6. Dimethylallyl-diphosphate:isopentenyl-diphosphate, EC 2.5.1.1, 2.5.1.10, 2.5.1.29
   Isopentenyldiphosphate + DMAPP → PPi + Geranyldiphosphate  (cytosol)

7. Geranyl-diphosphate:isopentenyl-diphosphate geranyltrans-transferase, EC 2.5.1.1, 2.5.1.10, 2.5.1.29
   Isopentenyldiphosphate + Geranyldiphosphate → PPi + Farnesyldiphosphate  (cytosol)

8. trans,trans-Farnesyl-diphosphate:isopentenyl-diphosphate, EC 2.5.1.29
   Isopentenyldiphosphate + Farnesyldiphosphate → PPi + Geranylgeranyl diphosphate  (cytosol)

9. decaprenyl synthase, EC 2.5.1.91
   7 Isopentenyldiphosphate + Farnesyldiphosphate → 7 PPi + all trans Decaprenyl diphosphate  (cytosol)

10. di-trans,poly-cis-Decaprenyl-diphosphate:isopentenyl-diphosphate, EC 2.5.1.31
   7 Isopentenyldiphosphate + trans,trans,cis-Geranylgeranyl diphosphate → 7 PPi + Bactoprenyl diphosphate  (cytosol)

11. CTP: 2-C-Methyl-D-erythritol 4-phosphate cytidylyltransferase, EC 2.7.7.60
   CTP + 2-C-methyl-D-erythritol4-phosphate ⇌ PPi + 4--cytidine5-diphospho-2-C-methyl-D-erythritol  (cytosol)

12. ATP: 4-(Cytidine 5'-diphospho)-2-C-methyl-D-erythritol, EC 2.7.1.148
   ATP + 4--cytidine5-diphospho-2-C-methyl-D-erythritol ⇌ ADP + 2-phospho-4--cytidine5-diphospho-2-C-methyl-D-erythritol  (cytosol)

13. 2-Phospho-4-(cytidine 5'-diphospho)-2-C-methyl-D-erythritol, EC 4.6.1.12
   CMP + 2-C-methyl-D-erythritol2-4-cyclodiphosphate → 2-phospho-4--cytidine5-diphospho-2-C-methyl-D-erythritol  (cytosol)

14. 1-Deoxy-D-xylulose-5-phosphate isomeroreductase, EC 1.1.1.267
   NADP + 2-C-methyl-D-erythritol4-phosphate ⇌ NADPH + H+ + 1-deoxy-D-xylulose5-phosphate  (cytosol)

15. (E)-4-hydroxy-3-methylbut-2-en-1-yl-diphosphate:oxidized ferredoxinoxidoreductase (hydrating), EC 1.17.7.1
   2-C-methyl-D-erythritol2-4-cyclodiphosphate + 2 Reducedferredoxin ⇌ H2O + 1-Hydroxy-2-methyl-2-butenyl 4-diphosphate + 2 Oxidizedferredoxin  (cytosol)

16. isopentenyl-diphosphate:NAD(P)+ oxidoreductase, EC 1.17.1.2
   NADPH + H+ + 1-Hydroxy-2-methyl-2-butenyl 4-diphosphate → H2O + NADP + Isopentenyldiphosphate  (cytosol)

17. 1-hydroxy-2-methyl-2-(E)-butenyl 4-diphosphate reductase (dmpp), EC 1.17.1.2
   NADH + H+ + 1-Hydroxy-2-methyl-2-butenyl 4-diphosphate → H2O + NAD + DMAPP  (cytosol)

Subsystem: Terpenoid backbone biosynthesis